UDP-alpha-D-glucuronate biosynthesis in Geodermatophilus amargosae

Class: Nucleotide-sugar biosynthesis. Proteins placed by automatic annotation (unreviewed entries).

Sub-pathway: UDP-alpha-D-glucuronate from UDP-alpha-D-glucose
Step 1 of 1: UDP-glucose 6-dehydrogenase (EC 1.1.1.22). Genes: SAMN05660657_00220 (A0A1I6X777), SAMN05660657_04967 (A0A1I7CW57)
  UDP-alpha-D-glucose + 2 NAD(+) + H2O = UDP-alpha-D-glucuronate + 2 NADH + 3 H(+) [RHEA:23596]
